# Cellular respiration > oxidative phosphorylation > NADH dehydrogenase complex > non-core modules

Organism: Secale cereale
Source: MapMan bin assignment (PLAZA 5.0)

Cellular respiration > oxidative phosphorylation > NADH dehydrogenase complex > non-core modules > alpha subcomplex (9):
GWHGASIY037939, GWHGASIY007089, GWHGASIY003941, GWHGASIY008548, GWHGASIY034050, GWHGASIY007093, GWHGASIY016054, GWHGASIY038904, GWHGASIY004598

Cellular respiration > oxidative phosphorylation > NADH dehydrogenase complex > non-core modules > carbonic anhydrase component (gamma-CA) (4):
- GWHGASIY007790
- GWHGASIY011116
- GWHGASIY014944
- GWHGASIY021741

Cellular respiration > oxidative phosphorylation > NADH dehydrogenase complex > non-core modules > component CAL (1):
- GWHGASIY031937

Cellular respiration > oxidative phosphorylation > NADH dehydrogenase complex > non-core modules > beta subcomplex (16):
- GWHGASIY001850
- GWHGASIY002411
- GWHGASIY002760
- GWHGASIY006762
- GWHGASIY015960
- GWHGASIY016493
- GWHGASIY026159
- GWHGASIY026822
- GWHGASIY028608
- GWHGASIY029797
- GWHGASIY031929
- GWHGASIY031938
- GWHGASIY036298
- GWHGASIY036338
- GWHGASIY036339
- GWHGASIY040275

Cellular respiration > oxidative phosphorylation > NADH dehydrogenase complex > non-core modules > component NduFS4 (2):
- GWHGASIY007555
- GWHGASIY007703

Cellular respiration > oxidative phosphorylation > NADH dehydrogenase complex > non-core modules > component NduFS5 (1):
GWHGASIY039133

Cellular respiration > oxidative phosphorylation > NADH dehydrogenase complex > non-core modules > component NduFS6 (1):
GWHGASIY039215

Cellular respiration > oxidative phosphorylation > NADH dehydrogenase complex > non-core modules > component NDUFC1 (2):
GWHGASIY027788, GWHGASIY027962

Cellular respiration > oxidative phosphorylation > NADH dehydrogenase complex > non-core modules > component NDUFC2 (1):
GWHGASIY008042

Cellular respiration > oxidative phosphorylation > NADH dehydrogenase complex > non-core modules > component P2 (3):
GWHGASIY032699, GWHGASIY017903, GWHGASIY018431

Identifier: 2.4.1.4
Parent bin: Cellular respiration > oxidative phosphorylation > NADH dehydrogenase complex
Child terms with annotated genes: Cellular respiration > oxidative phosphorylation > NADH dehydrogenase complex > non-core modules > alpha subcomplex (9); Cellular respiration > oxidative phosphorylation > NADH dehydrogenase complex > non-core modules > carbonic anhydrase component (gamma-CA) (4); Cellular respiration > oxidative phosphorylation > NADH dehydrogenase complex > non-core modules > component CAL (1); Cellular respiration > oxidative phosphorylation > NADH dehydrogenase complex > non-core modules > beta subcomplex (16); Cellular respiration > oxidative phosphorylation > NADH dehydrogenase complex > non-core modules > component NduFS4 (2); Cellular respiration > oxidative phosphorylation > NADH dehydrogenase complex > non-core modules > component NduFS5 (1); Cellular respiration > oxidative phosphorylation > NADH dehydrogenase complex > non-core modules > component NduFS6 (1); Cellular respiration > oxidative phosphorylation > NADH dehydrogenase complex > non-core modules > component NDUFC1 (2); Cellular respiration > oxidative phosphorylation > NADH dehydrogenase complex > non-core modules > component NDUFC2 (1); Cellular respiration > oxidative phosphorylation > NADH dehydrogenase complex > non-core modules > component P2 (3)
